MapMan bin: RNA processing > organelle machinery > RNA modification > C-to-U RNA editing > PPR-type RNA editing factor activities > RNA editing factor (AHG11)
Species: Cardamine hirsuta
Database: MapMan bin assignment (PLAZA 5.0)
Identifier: 16.11.3.3.4.19
Parent bin: RNA processing > organelle machinery > RNA modification > C-to-U RNA editing > PPR-type RNA editing factor activities

Genes assigned to this bin (1):
- CARHR140130
